Regulon: Seita.2G284000 targets
Species: Setaria italica
Database: PlantRegMap
Method: promoter scan with the factor's binding motif, no further support

Genes with the motif in their promoter (546):
Seita.1G013100, Seita.1G016300, Seita.1G017400, Seita.1G018300, Seita.1G019800, Seita.1G027900, Seita.1G031900, Seita.1G035500, Seita.1G046200, Seita.1G049100, Seita.1G056300, Seita.1G056400, Seita.1G062300, Seita.1G064900, Seita.1G072700, Seita.1G077600, Seita.1G097600, Seita.1G111400, Seita.1G121800, Seita.1G126500, Seita.1G154700, Seita.1G164600, Seita.1G170200, Seita.1G181800, Seita.1G187400,
Seita.1G197400, Seita.1G206600, Seita.1G208000, Seita.1G220600, Seita.1G237700, Seita.1G239800, Seita.1G268900, Seita.1G271300, Seita.1G274100, Seita.1G284600, Seita.1G285200, Seita.1G285500, Seita.1G305800, Seita.1G308800, Seita.1G329100, Seita.1G332400, Seita.1G334900, Seita.1G335600, Seita.1G351800, Seita.2G000300, Seita.2G000600, Seita.2G005000, Seita.2G008900, Seita.2G009100, Seita.2G009200,
Seita.2G009300, Seita.2G013500, Seita.2G018400, Seita.2G023300, Seita.2G036400, Seita.2G042400, Seita.2G047300, Seita.2G050000, Seita.2G058400, Seita.2G063300, Seita.2G089300, Seita.2G090100, Seita.2G094800, Seita.2G102100, Seita.2G103500, Seita.2G116300, Seita.2G116800, Seita.2G117000, Seita.2G119600, Seita.2G133300, Seita.2G135500, Seita.2G150900, Seita.2G151100, Seita.2G152300, Seita.2G165500,
Seita.2G179500, Seita.2G205400, Seita.2G210200, Seita.2G215700, Seita.2G217300, Seita.2G230300, Seita.2G239500, Seita.2G258500, Seita.2G262800, Seita.2G268000, Seita.2G282300, Seita.2G294900, Seita.2G295500, Seita.2G295600, Seita.2G299100, Seita.2G299200, Seita.2G301500, Seita.2G309700, Seita.2G316000, Seita.2G316100, Seita.2G316200, Seita.2G322400, Seita.2G322600, Seita.2G323900, Seita.2G349900,
Seita.2G364500, Seita.2G373100, Seita.2G390800, Seita.2G400800, Seita.2G402000, Seita.2G402800, Seita.2G405300, Seita.2G407400, Seita.2G416900, Seita.2G421800, Seita.2G426900, Seita.2G432500, Seita.2G434300, Seita.2G439600, Seita.2G439700, Seita.2G440800, Seita.3G007100, Seita.3G009000, Seita.3G010100, Seita.3G021200, Seita.3G021400, Seita.3G026500, Seita.3G031000, Seita.3G043600, Seita.3G055000,
Seita.3G058900, Seita.3G078800, Seita.3G079500, Seita.3G082100, Seita.3G083600, Seita.3G087300, Seita.3G097600, Seita.3G099900, Seita.3G100200, Seita.3G107100, Seita.3G115600, Seita.3G119000, Seita.3G119800, Seita.3G119900, Seita.3G121000, Seita.3G122400, Seita.3G131900, Seita.3G153200, Seita.3G154200, Seita.3G165100, Seita.3G171100, Seita.3G184300, Seita.3G187300, Seita.3G193000, Seita.3G193600,
Seita.3G196400, Seita.3G217300, Seita.3G227400, Seita.3G229800, Seita.3G237200, Seita.3G252800, Seita.3G253900, Seita.3G259700, Seita.3G260400, Seita.3G265300, Seita.3G268700, Seita.3G272100, Seita.3G275400, Seita.3G288900, Seita.3G290000, Seita.3G293600, Seita.3G307600, Seita.3G312800, Seita.3G317400, Seita.3G319600, Seita.3G320500, Seita.3G322200, Seita.3G322800, Seita.3G329400, Seita.3G329600,
Seita.3G329800, Seita.3G329900, Seita.3G333500, Seita.3G333600, Seita.3G346200, Seita.3G364800, Seita.3G381000, Seita.3G389800, Seita.3G389900, Seita.3G398600, Seita.3G399300, Seita.3G399400, Seita.3G399600, Seita.3G399700, Seita.3G408800, Seita.4G001300, Seita.4G006000, Seita.4G006600, Seita.4G008700, Seita.4G018600, Seita.4G032400, Seita.4G037900, Seita.4G047300, Seita.4G062200, Seita.4G064900,
Seita.4G069500, Seita.4G073700, Seita.4G079900, Seita.4G081200, Seita.4G084600, Seita.4G094700, Seita.4G103600, Seita.4G103700, Seita.4G105100, Seita.4G109800, Seita.4G115600, Seita.4G116500, Seita.4G129900, Seita.4G130400, Seita.4G144300, Seita.4G147200, Seita.4G152500, Seita.4G166200, Seita.4G171500, Seita.4G176400, Seita.4G184600, Seita.4G202600, Seita.4G220600, Seita.4G223100, Seita.4G235000,
Seita.4G242900, Seita.4G249800, Seita.4G252100, Seita.4G253300, Seita.4G257200, Seita.4G267900, Seita.4G275500, Seita.4G275700, Seita.4G283000, Seita.4G285800, Seita.4G290900, Seita.4G291000, Seita.5G005700, Seita.5G011000, Seita.5G026800, Seita.5G033200, Seita.5G052800, Seita.5G053600, Seita.5G085300, Seita.5G088800, Seita.5G099500, Seita.5G107000, Seita.5G117200, Seita.5G119000, Seita.5G127700,
Seita.5G133200, Seita.5G133400, Seita.5G136400, Seita.5G139200, Seita.5G145800, Seita.5G147100, Seita.5G150100, Seita.5G151500, Seita.5G151600, Seita.5G153500, Seita.5G164300, Seita.5G174200, Seita.5G174800, Seita.5G176900, Seita.5G194100, Seita.5G204100, Seita.5G220700, Seita.5G233000, Seita.5G237200, Seita.5G239200, Seita.5G239700, Seita.5G244800, Seita.5G247500, Seita.5G250400, Seita.5G272300,
Seita.5G277700, Seita.5G282700, Seita.5G286500, Seita.5G314600, Seita.5G320000, Seita.5G331000, Seita.5G332600, Seita.5G337900, Seita.5G338300, Seita.5G356800, Seita.5G357600, Seita.5G359700, Seita.5G361700, Seita.5G399600, Seita.5G400200, Seita.5G402600, Seita.5G424500, Seita.5G437100, Seita.5G450400, Seita.5G468400, Seita.5G469500, Seita.6G003400, Seita.6G007000, Seita.6G007100, Seita.6G007600,
Seita.6G009900, Seita.6G011200, Seita.6G017300, Seita.6G017400, Seita.6G032000, Seita.6G045300, Seita.6G047600, Seita.6G054600, Seita.6G064500, Seita.6G065500, Seita.6G069800, Seita.6G069900, Seita.6G071300, Seita.6G073500, Seita.6G075800, Seita.6G078500, Seita.6G082800, Seita.6G084800, Seita.6G094500, Seita.6G100000, Seita.6G105800, Seita.6G110000, Seita.6G111900, Seita.6G113400, Seita.6G116100,
Seita.6G118000, Seita.6G124700, Seita.6G126100, Seita.6G136700, Seita.6G138800, Seita.6G141500, Seita.6G145000, Seita.6G148500, Seita.6G150200, Seita.6G151100, Seita.6G166400, Seita.6G178000, Seita.6G178400, Seita.6G180500, Seita.6G183200, Seita.6G186700, Seita.6G188300, Seita.6G209100, Seita.6G211800, Seita.6G216800, Seita.6G225300, Seita.6G243500, Seita.6G244100, Seita.6G250300, Seita.6G252900,
Seita.7G008600, Seita.7G009100, Seita.7G014300, Seita.7G029400, Seita.7G041100, Seita.7G043600, Seita.7G044200, Seita.7G054000, Seita.7G061500, Seita.7G061600, Seita.7G062800, Seita.7G063600, Seita.7G066000, Seita.7G066700, Seita.7G078600, Seita.7G080200, Seita.7G098900, Seita.7G101600, Seita.7G112700, Seita.7G123000, Seita.7G125700, Seita.7G131000, Seita.7G134600, Seita.7G136400, Seita.7G140400,
Seita.7G158300, Seita.7G159700, Seita.7G165000, Seita.7G169700, Seita.7G185200, Seita.7G186900, Seita.7G193100, Seita.7G193400, Seita.7G193500, Seita.7G213800, Seita.7G221300, Seita.7G223300, Seita.7G240200, Seita.7G250200, Seita.7G251700, Seita.7G259100, Seita.7G262300, Seita.7G271700, Seita.7G274000, Seita.7G275100, Seita.7G296000, Seita.7G296700, Seita.7G300100, Seita.7G307400, Seita.7G311400,
Seita.7G318200, Seita.7G319400, Seita.7G320300, Seita.7G325200, Seita.7G334000, Seita.7G334100, Seita.8G011100, Seita.8G015200, Seita.8G024700, Seita.8G027300, Seita.8G028600, Seita.8G041500, Seita.8G041700, Seita.8G055100, Seita.8G059900, Seita.8G062300, Seita.8G075900, Seita.8G104600, Seita.8G112800, Seita.8G120700, Seita.8G121100, Seita.8G126400, Seita.8G126800, Seita.8G133000, Seita.8G136000,
Seita.8G138600, Seita.8G143600, Seita.8G161800, Seita.8G161900, Seita.8G182400, Seita.8G188800, Seita.8G194400, Seita.8G197800, Seita.8G200200, Seita.8G202900, Seita.8G215300, Seita.8G220900, Seita.8G235200, Seita.8G248800, Seita.9G001500, Seita.9G001900, Seita.9G010000, Seita.9G010700, Seita.9G011200, Seita.9G015500, Seita.9G022200, Seita.9G032700, Seita.9G035900, Seita.9G037200, Seita.9G048200,
Seita.9G049800, Seita.9G056100, Seita.9G063400, Seita.9G065100, Seita.9G065200, Seita.9G074300, Seita.9G076600, Seita.9G079000, Seita.9G084100, Seita.9G095400, Seita.9G096800, Seita.9G105800, Seita.9G107300, Seita.9G112400, Seita.9G123700, Seita.9G125900, Seita.9G128100, Seita.9G130200, Seita.9G133700, Seita.9G134200, Seita.9G148300, Seita.9G162700, Seita.9G163300, Seita.9G163700, Seita.9G167000,
Seita.9G167700, Seita.9G173100, Seita.9G199300, Seita.9G202500, Seita.9G222100, Seita.9G230400, Seita.9G232600, Seita.9G239400, Seita.9G243500, Seita.9G246900, Seita.9G260300, Seita.9G262600, Seita.9G263800, Seita.9G268900, Seita.9G269800, Seita.9G275400, Seita.9G279500, Seita.9G293400, Seita.9G298300, Seita.9G299600, Seita.9G310700, Seita.9G314500, Seita.9G324600, Seita.9G327800, Seita.9G329600,
Seita.9G329700, Seita.9G330100, Seita.9G331500, Seita.9G331600, Seita.9G353900, Seita.9G362700, Seita.9G368100, Seita.9G369200, Seita.9G378000, Seita.9G390600, Seita.9G393100, Seita.9G396100, Seita.9G408600, Seita.9G410500, Seita.9G410700, Seita.9G418000, Seita.9G419800, Seita.9G421900, Seita.9G424300, Seita.9G427600, Seita.9G434500, Seita.9G437900, Seita.9G438000, Seita.9G459700, Seita.9G464200,
Seita.9G465700, Seita.9G497100, Seita.9G497800, Seita.9G497900, Seita.9G505700, Seita.9G508800, Seita.9G508900, Seita.9G510600, Seita.9G538400, Seita.9G540700, Seita.9G547100, Seita.9G553600, Seita.9G555600, Seita.9G560100, Seita.9G563000, Seita.9G564200, Seita.9G570600, Seita.9G578800, Seita.J002900, Seita.J004100, Seita.J005100
